FMN biosynthesis in Mycolicibacterium cosmeticum

Class: Cofactor biosynthesis. Proteins placed by automatic annotation (unreviewed entries).

Sub-pathway: FMN from riboflavin (ATP route)
Step 1 of 1: riboflavin kinase (EC 2.7.1.26); FAD synthase (EC 2.7.7.2). Genes: BN977_05625 (W9AY86)
  riboflavin + ATP = FMN + ADP + H(+) [RHEA:14357]
  FMN + ATP + H(+) = FAD + diphosphate [RHEA:17237]
